Organism: Populus trichocarpa
Source: MapMan bin assignment (PLAZA 5.0)

Genes assigned to this bin (2):
- LOC7455518 (7-dehydrocholesterol reductase)
- LOC7490847 (7-dehydrocholesterol reductase)

MapMan bin: Lipid metabolism > phytosterol biosynthesis > plant sterol pathway > sterol delta7 reductase
Identifier: 5.5.1.6
Parent bin: Lipid metabolism > phytosterol biosynthesis > plant sterol pathway
